Beta oxidation of even-chain fatty acids (peroxisomal) in Haemonchus contortus
Subsystem of Haecon_GEMv07 (haecon-GEM), a genome-scale metabolic model of Haemonchus contortus. It holds 50 reactions and 8 genes.

reaction | equation | compartment | EC | gene rule | PMID
MAR03053 | 12,15,18,21-tetracosatetraenoyl-CoA + 11 CoA + 7 FAD + 11 H2O + 11 NAD+ → 12 acetyl-CoA + 7 FADH2 + 11 H+ + 11 NADH | peroxisome | - | - | -
MAR03054 | (9Z,12Z,15Z,18Z,21Z)-tetracosapentaenoyl-CoA + 11 CoA + 6 FAD + 11 H2O + 11 NAD+ → 12 acetyl-CoA + 6 FADH2 + 11 H+ + 11 NADH | peroxisome | - | - | -
MAR03055 | (9Z,12Z,15Z,18Z)-tetracosatetraenoyl-CoA + 11 CoA + 11 FAD + 11 H2O + 11 NAD+ → 12 acetyl-CoA + 11 FADH2 + 3 H+ + 11 NADH | peroxisome | - | - | -
MAR03057 | FAD + hexacosanoyl-CoA → (2E)-hexacosenoyl-CoA + FADH2 | peroxisome | - | V3C99_007326 or V3C99_009513 or V3C99_009514 | 7876265, 17458872
MAR03058 | (2E)-hexacosenoyl-CoA + H2O → 3-hydroxyhexacosanoyl-CoA | peroxisome | - | V3C99_005832 and V3C99_013502 and V3C99_013974 | 16385454, 8902629, 9089413
MAR03059 | 3-hydroxyhexacosanoyl-CoA + NAD+ → 3-oxohexacosanoyl-CoA + H+ + NADH | peroxisome | - | V3C99_011642 and V3C99_013974 | 16385454, 8902629, 9089413
MAR03060 | 3-oxohexacosanoyl-CoA + CoA → acetyl-CoA + tetracosanoyl-CoA | peroxisome | - | V3C99_015297 | 1679347
MAR03062 | FAD + tetracosanoyl-CoA → (2E)-tetracosenoyl-CoA + FADH2 | peroxisome | - | V3C99_007326 or V3C99_009513 or V3C99_009514 | -
MAR03063 | (2E)-tetracosenoyl-CoA + H2O → 3-hydroxytetracosanoyl-CoA | peroxisome | - | V3C99_005832 and V3C99_013502 and V3C99_013974 | -
MAR03064 | 3-hydroxytetracosanoyl-CoA + NAD+ → 3-oxotetracosanoyl-CoA + H+ + NADH | peroxisome | - | V3C99_011642 and V3C99_013974 | -
MAR03065 | 3-oxotetracosanoyl-CoA + CoA → acetyl-CoA + docosanoyl-CoA | peroxisome | - | V3C99_015297 | -
MAR03066 | docosanoyl-CoA + FAD → (2E)-docosenoyl-CoA + FADH2 | peroxisome | - | V3C99_007326 or V3C99_009513 or V3C99_009514 | -
MAR03067 | (2E)-docosenoyl-CoA + H2O → 3-hydroxydocosanoyl-CoA | peroxisome | - | V3C99_005832 and V3C99_013502 and V3C99_013974 | -
MAR03068 | 3-hydroxydocosanoyl-CoA + NAD+ → 3-oxodocosanoyl-CoA + H+ + NADH | peroxisome | - | V3C99_011642 and V3C99_013974 | -
MAR03069 | 3-oxodocosanoyl-CoA + CoA → acetyl-CoA + eicosanoyl-CoA | peroxisome | - | V3C99_015297 | -
MAR03070 | eicosanoyl-CoA + FAD → (2E)-eicosenoyl-CoA + FADH2 | peroxisome | - | V3C99_007326 or V3C99_009513 or V3C99_009514 | -
MAR03071 | (2E)-eicosenoyl-CoA + H2O → 3-hydroxyeicosanoyl-CoA | peroxisome | - | V3C99_005832 and V3C99_013502 and V3C99_013974 | -
MAR03072 | 3-hydroxyeicosanoyl-CoA + NAD+ → 3-oxoeicosanoyl-CoA + H+ + NADH | peroxisome | - | V3C99_011642 and V3C99_013974 | -
MAR03073 | 3-oxoeicosanoyl-CoA + CoA → acetyl-CoA + stearoyl-CoA | peroxisome | - | V3C99_015297 | -
MAR03074 | FAD + stearoyl-CoA → (2E)-octadecenoyl-CoA + FADH2 | peroxisome | - | V3C99_007326 or V3C99_009513 or V3C99_009514 | -
MAR03075 | (2E)-octadecenoyl-CoA + H2O → 3-hydroxyoctadecanoyl-CoA | peroxisome | - | V3C99_005832 and V3C99_013502 and V3C99_013974 | -
MAR03076 | 3-hydroxyoctadecanoyl-CoA + NAD+ → 3-oxooctadecanoyl-CoA + H+ + NADH | peroxisome | - | V3C99_011642 and V3C99_013974 | -
MAR03077 | 3-oxooctadecanoyl-CoA + CoA → acetyl-CoA + palmitoyl-CoA | peroxisome | - | V3C99_015297 | -
MAR03078 | FAD + palmitoyl-CoA → (2E)-hexadecenoyl-CoA + FADH2 | peroxisome | - | V3C99_007326 or V3C99_009513 or V3C99_009514 | 17603022, 6240978, 7876265
(S)-3-Hydroxyhexadecanoyl-CoA hydro-lyase | (2E)-hexadecenoyl-CoA + H2O → (S)-3-hydroxyhexadecanoyl-CoA | peroxisome | - | V3C99_005832 and V3C99_013502 and V3C99_013974 | 8012501, 8188243
(S)-3-Hydroxyhexadecanoyl-CoA:NAD+ oxidoreductase | (S)-3-hydroxyhexadecanoyl-CoA + NAD+ → 3-oxopalmitoyl-CoA + H+ + NADH | peroxisome | - | V3C99_011642 and V3C99_013974 | 10231530, 10329704, 1550553, 1651711, 7150615, 8188243, 8687463, 9553139
myristoyl-CoA:acetylCoA C-myristoyltransferase | 3-oxopalmitoyl-CoA + CoA → acetyl-CoA + myristoyl-CoA | peroxisome | - | V3C99_015297 | 10706581, 1121274, 1679347, 3194209, 6378901, 8241273
MAR03082 | FAD + myristoyl-CoA → (2E)-tetradecenoyl-CoA + FADH2 | peroxisome | - | V3C99_007326 or V3C99_009513 or V3C99_009514 | 17603022, 6240978, 7876265
(S)-3-Hydroxytetradecanoyl-CoA hydro-lyase | (2E)-tetradecenoyl-CoA + H2O → (S)-3-hydroxytetradecanoyl-CoA | peroxisome | - | V3C99_005832 and V3C99_013502 and V3C99_013974 | 8012501, 8188243
(S)-3-Hydroxytetradecanoyl-CoA:NAD+ oxidoreductase | (S)-3-hydroxytetradecanoyl-CoA + NAD+ → 3-oxotetradecanoyl-CoA + H+ + NADH | peroxisome | - | V3C99_011642 and V3C99_013974 | 10231530, 10329704, 1550553, 1651711, 7150615, 8188243, 8687463, 9553139
Lauroyl-CoA:acetyl-CoA C-acyltransferase | 3-oxotetradecanoyl-CoA + CoA → acetyl-CoA + lauroyl-CoA | peroxisome | - | V3C99_015297 | 1121274, 1679347, 3194209, 6378901, 8241273
MAR03086 | FAD + lauroyl-CoA → (2E)-dodecenoyl-CoA + FADH2 | peroxisome | - | V3C99_007326 or V3C99_009513 or V3C99_009514 | 17603022, 6240978, 7876265
(S)-3-Hydroxydodecanoyl-CoA hydro-lyase | (2E)-dodecenoyl-CoA + H2O → (S)-3-hydroxydodecanoyl-CoA | peroxisome | - | V3C99_005832 and V3C99_013502 and V3C99_013974 | 8012501, 8188243
(S)-3-hydroxydodecanoyl-CoA:NAD+ oxidoreductase | (S)-3-hydroxydodecanoyl-CoA + NAD+ → 3-oxododecanoyl-CoA + H+ + NADH | peroxisome | - | V3C99_011642 and V3C99_013974 | 10231530, 10329704, 1550553, 1651711, 7150615, 8188243, 8687463, 9553139
Decanoyl-CoA:acetyl-CoA C-acyltransferase | 3-oxododecanoyl-CoA + CoA → acetyl-CoA + decanoyl-CoA | peroxisome | - | V3C99_015297 | 1121274, 1679347, 3194209, 6378901, 8241273
MAR03090 | decanoyl-CoA + FAD → (2E)-decenoyl-CoA + FADH2 | peroxisome | - | V3C99_007326 or V3C99_009513 or V3C99_009514 | 17603022, 6240978, 7876265
(S)-Hydroxydecanoyl-CoA hydro-lyase | (2E)-decenoyl-CoA + H2O → (S)-hydroxydecanoyl-CoA | peroxisome | - | V3C99_005832 and V3C99_013502 and V3C99_013974 | 8012501, 8188243
(S)-hydroxydecanoyl-CoA:NAD+ oxidoreductase | (S)-hydroxydecanoyl-CoA + NAD+ → 3-oxodecanoyl-CoA + H+ + NADH | peroxisome | - | V3C99_011642 and V3C99_013974 | 10231530, 10329704, 1550553, 1651711, 7150615, 8188243, 8687463, 9553139
Octanoyl-CoA:acetyl-CoA C-acyltransferase | 3-oxodecanoyl-CoA + CoA → acetyl-CoA + octanoyl-CoA | peroxisome | - | V3C99_015297 | 1121274, 1679347, 3194209, 6378901, 8241273
MAR03094 | FAD + octanoyl-CoA → (2E)-octenoyl-CoA + FADH2 | peroxisome | - | V3C99_007326 or V3C99_009513 or V3C99_009514 | 13295225, 3597357
(S)-Hydroxyoctanoyl-CoA hydro-lyase | (2E)-octenoyl-CoA + H2O → (S)-hydroxyoctanoyl-CoA | peroxisome | - | V3C99_005832 and V3C99_013502 and V3C99_013974 | 8012501, 8188243, 13295248
(S)-hydroxyoctanoyl-CoA:NAD+ oxidoreductase | (S)-hydroxyoctanoyl-CoA + NAD+ → 3-oxooctanoyl-CoA + H+ + NADH | peroxisome | - | V3C99_011642 and V3C99_013974 | 10231530, 10329704, 1550553, 1651711, 7150615, 8188243, 8687463, 9553139
Hexanoyl-CoA:acetyl-CoA C-acyltransferase | 3-oxooctanoyl-CoA + CoA → acetyl-CoA + hexanoyl-CoA | peroxisome | - | V3C99_015297 | 1121274, 1679347, 3194209, 6378901, 8241273, 1550553
MAR03098 | FAD + hexanoyl-CoA → (2E)-hexenoyl-CoA + FADH2 | peroxisome | - | V3C99_007326 or V3C99_009513 or V3C99_009514 | 13295225, 3597357
(S)-Hydroxyhexanoyl-CoA hydro-lyase | (2E)-hexenoyl-CoA + H2O → (S)-hydroxyhexanoyl-CoA | peroxisome | - | V3C99_005832 and V3C99_013502 and V3C99_013974 | 8012501, 8188243, 13295248
(S)-hydroxyhexanoyl-CoA:NAD+ oxidoreductase | (S)-hydroxyhexanoyl-CoA + NAD+ → 3-oxohexanoyl-CoA + H+ + NADH | peroxisome | - | V3C99_011642 and V3C99_013974 | 10231530, 10329704, 1550553, 1651711, 7150615, 8188243, 8687463, 9553139
butanoyl-CoA:acetyl-CoA C-butanoyltransferase | 3-oxohexanoyl-CoA + CoA → acetyl-CoA + butyryl-CoA | peroxisome | - | V3C99_015297 | 10806397, 1121274, 1679347, 1735445, 1979337, 2048733, 3194209, 6378901, 8241273, 1550553
MAR03102 | butyryl-CoA + FAD → crotonyl-CoA + FADH2 | peroxisome | - | V3C99_007326 or V3C99_009513 or V3C99_009514 | 13295225, 3597357
(S)-3-hydroxybutanoyl-CoA hydro-lyase | crotonyl-CoA + H2O → (S)-3-hydroxybutyryl-CoA | peroxisome | - | V3C99_005832 and V3C99_013502 and V3C99_013974 | 1735445, 8012501, 8188243, 13295248
(S)-3-Hydroxybutanoyl-CoA:NAD+ oxidoreductase | (S)-3-hydroxybutyryl-CoA + NAD+ → acetoacetyl-CoA + H+ + NADH | peroxisome | - | V3C99_011642 and V3C99_013974 | 10231530, 10329704, 1651711, 1735445, 6773478, 7150615, 8188243, 8687463, 9553139

Genes: V3C99_007326, V3C99_009513, V3C99_009514, V3C99_005832, V3C99_013502, V3C99_013974, V3C99_011642, V3C99_015297